Entner-Doudoroff pathway in Paenacidovorax monticola

Class: Carbohydrate metabolism. Proteins placed by automatic annotation (unreviewed entries).

Member: phosphogluconate dehydratase (EC 4.2.1.12). Genes: edd (H9L24_04805, A0A7H0HI51)
  6-phospho-D-gluconate = 2-dehydro-3-deoxy-6-phospho-D-gluconate + H2O [RHEA:17277]
